Sulfur metabolism - Capricornis sumatraensis (Sumatran serow)
KEGG pathway csum00920
Organism: Capricornis sumatraensis (Sumatran serow) (Eukaryotes > Animals > Mammals > Artiodactyla)
Genes are placed on KEGG's reference pathway by orthology. The organism may not use every step.
Class: Metabolism > Energy metabolism

Sulfur is an essential element for life and the metabolism of organic sulfur compounds plays an important role in the global sulfur cycle. Sulfur occurs in various oxidation states ranging from +6 in sulfate to -2 in sulfide (H2S). Sulfate reduction can occur in both an energy consuming assimilatory pathway and an energy producing dissimilatory pathway. The assimilatory pathway, which is found in a wide range of organisms, produces reduced sulfur compounds for the biosynthesis of S-containing amino acids and does not lead to direct excretion of sulfide. In the dissimilatory pathway, which is restricted to obligatory anaerobic bacterial and archaeal lineages, sulfate (or sulfur) is the terminal electron acceptor of the respiratory chain producing large quantities of inorganic sulfide. Both pathways start from the activation of sulfate by reaction with ATP to form adenylyl sulfate (APS). In the assimilatory pathway APS is converted to 3'-phosphoadenylyl sulfate (PAPS) and then reduced to sulfite, and sulfite is further reduced to sulfide by the assimilatory sulfite reductase. In the dissimilatory pathway APS is directly reduced to sulfite, and sulfite is further reduced to sulfide by the dissimilatory sulfite reductase. The capacity for oxidation of sulfur is quite widespread among bacteria and archaea, comprising phototrophs and chemolithoautotrophs. The SOX (sulfur-oxidation) system is a well-known sulfur oxidation pathway and is found in both photosynthetic and non-photosynthetic sulfur-oxidizing bacteria. Green sulfur bacteria and purple sulfur bacteria carry out anoxygenic photosynthesis with reduced sulfur compounds such as sulfide and elemental sulfur, as well as thiosulfate (in some species with the SOX system), as the electron donor for photoautotrophic growth. In some chemolithoautotrophic sulfur oxidizers (such as Thiobacillus denitrificans), it has been suggested that dissimilatory sulfur reduction enzymes operate in the reverse direction, forming a sulfur oxidation pathway from sulfite to APS and then to sulfate.

## Reactions
  Sulfate <=> Adenylyl sulfate. ATP + Sulfate <=> Diphosphate + Adenylyl sulfate (R00529, EC 2.7.7.4). Catalysed by 3'-phosphoadenosine 5'-phosphosulfate synthase: PAPSS2 (138070139), PAPSS1 (138081931).
  Adenylyl sulfate => 3'-Phosphoadenylyl sulfate. ATP + Adenylyl sulfate <=> ADP + 3'-Phosphoadenylyl sulfate (R00509, EC 2.7.1.25). Catalysed by 3'-phosphoadenosine 5'-phosphosulfate synthase: PAPSS2, PAPSS1.
  3'-Phosphoadenylyl sulfate => Adenylyl sulfate. 3'-Phosphoadenylyl sulfate + H2O <=> Adenylyl sulfate + Orthophosphate (R00508, EC 3.1.3.7). Catalysed by 3'(2'), 5'-bisphosphate nucleotidase: BPNT1 (138090573); Golgi-resident PAP phosphatase: BPNT2 (138088401).
  Sulfite => Sulfate. Sulfite + Oxygen + H2O <=> Sulfate + Hydrogen peroxide (R00533, EC 1.8.3.1). Catalysed by sulfite oxidase: SUOX (138078324).
  Hydrogen sulfide => S-Sulfanylglutathione. Hydrogen sulfide + Glutathione + Quinone <=> S-Sulfanylglutathione + Hydroquinone (R11929, EC 1.8.5.8). Catalysed by eukaryotic sulfide quinone oxidoreductase: SQOR (138073705).
  S-Sulfanylglutathione => Sulfite. S-Sulfanylglutathione + Oxygen + H2O <=> Glutathione + Sulfite (R08678, EC 1.13.11.18). Catalysed by sulfur dioxygenase: ETHE1 (138096380).
  Methanethiol => Hydrogen sulfide. Methanethiol + Oxygen + H2O <=> Hydrogen sulfide + Formaldehyde + Hydrogen peroxide (R01851, EC 1.8.3.4). Catalysed by methanethiol oxidase: SELENBP1 (138073666).
  Thiosulfate => Sulfite. Thiosulfate + Cyanide ion <=> Sulfite + Thiocyanate (R01931, EC 2.8.1.1). Catalysed by thiosulfate/3-mercaptopyruvate sulfurtransferase: TST (138077902), MPST (138077903).
